Organism: Solanum tuberosum
Source: PotatoCyc table of 20230103 (computationally predicted pathway/genome database)

Reaction steps:
1. GMP + H2O => guanosine + phosphate (EC 3.1.3.5)
   enzyme: 5'-nucleotidase, encoded by Soltu.DM.S002440, Soltu.DM.12G002150, Soltu.DM.11G007550, Soltu.DM.11G007530, Soltu.DM.11G007510, Soltu.DM.11G007490, Soltu.DM.09G024310, Soltu.DM.07G001300, Soltu.DM.06G022530, Soltu.DM.06G015470, Soltu.DM.06G015450, Soltu.DM.04G035450, Soltu.DM.03G036530
2. H+ + H2O + guanosine => ammonium + xanthosine (EC 3.5.4.15)
   no enzyme is linked to this step in the database
3. xanthosine + H2O => D-ribofuranose + xanthine (EC 3.2.2.1)
   no enzyme is linked to this step in the database
4. xanthine + NAD+ + H2O <=> urate + NADH + H+ (EC 1.17.1.4)
   enzyme: xanthine:NAD+ oxidoreductase, encoded by Soltu.DM.10G022730, Soltu.DM.11G003120, Soltu.DM.11G020180, Soltu.DM.11G020190, Soltu.DM.11G020200, Soltu.DM.11G020210, Soltu.DM.11G020290

Genes (20): Soltu.DM.S002440, Soltu.DM.12G002150, Soltu.DM.11G007550, Soltu.DM.11G007530, Soltu.DM.11G007510, Soltu.DM.11G007490, Soltu.DM.09G024310, Soltu.DM.07G001300, Soltu.DM.06G022530, Soltu.DM.06G015470, Soltu.DM.06G015450, Soltu.DM.04G035450, Soltu.DM.03G036530, Soltu.DM.10G022730, Soltu.DM.11G003120, Soltu.DM.11G020180, Soltu.DM.11G020190, Soltu.DM.11G020200, Soltu.DM.11G020210, Soltu.DM.11G020290

Pathway name: guanosine nucleotides degradation I

Identifier: PWY-6607
Pathway class: Guanosine Nucleotide Degradation
Part of: superpathway of guanosine nucleotides degradation (plants)
Evidence in the reference record: computational

Summary (from the reference record of this pathway):
General Background The distinction between nucleoside degradation and salvage is not always straight forward. A general rule is that degradation pathways start with the nucleotide forms and convert them to simpler forms, eventually leading to complete mineralization, while salvage pathways start with either the nucleoside or the free base form, and convert those to the nucleotide forms. Nucleotide recycling is achieved by a combination of both types - a nucleotide is partially degraded via a degradation pathway, but the products are shuttled into a salvage pathway rather then towrds complete mineralization. About This Pathway In most plants, purine nucleotides are completely degraded to CO2 and ammonia via the ureides S-allantoin and allantoate. This degradation proceeds via the intermediates xanthine and urate. The initial step of GMP degradation in this pathway is the conversion of GMP to guanosine, which is degraded to xanthine via xanthosine. A different route from guanosine to xanthine is described in pathway guanosine nucleotides degradation II. Studies in tea leaves and cultured Catharanthus roseus cells showed that guanosine deaminase activity was much higher than that of guanine deaminase, indicating that degradation of GMP via the pathway depicted here is likely to be the major route in this plant. However, the guanosine deaminase enzymatic activity has not been reported from other sources. Regardless of the exact steps leading to its formation, xanthine is converted to urate by xanthine dehydrogenase [PMID 14726515], and the latter is converted to S-allantoin as described in urate degradation to allantoin.
